Akkermansia muciniphila AMUC
============================

Carbohydrate-active enzymes of this genome, by CAZy family (locus or protein name [GenBank protein]).
Taxonomy ID: 239935
Lineage: cellular organisms; Bacteria; Pseudomonadati; PVC group; Verrucomicrobiota; Verrucomicrobiia; Verrucomicrobiales; Akkermansiaceae; Akkermansia
Glycoside Hydrolases (GH) in 59 proteins; GlycosylTransferases (GT) in 51 proteins; Polysaccharide Lyases (PL) in 1 proteins; Carbohydrate Esterases (CE) in 4 proteins; Carbohydrate-Binding Modules (CBM) in 8 proteins

GH2
  KDJ95_08435 [QUF77430.1]
  KDJ95_01510 [QUF78178.1]
  KDJ95_02735 [QUF78413.1]
  KDJ95_08430 [QUF77429.1]
  KDJ95_04155 [QUF78677.1]
GH2+CBM32
  KDJ95_08440 [QUF77431.1]
GH3
  KDJ95_10650 (NagZ) [QUF77844.1]
GH13
  KDJ95_08860 [QUF77507.1]
  KDJ95_09160 [QUF77563.1]
  KDJ95_08285 [QUF77401.1]
GH16
  KDJ95_04440 [QUF78728.1]
  KDJ95_10645 [QUF77843.1]
  KDJ95_03655 (fragment) [QUF78584.1]
GH18
  KDJ95_10925 [QUF77897.1]
GH20
  KDJ95_01900 [QUF78252.1]
  KDJ95_05215 [QUF78872.1]
  KDJ95_04405 [QUF78721.1]
  KDJ95_10195 [QUF79031.1]
  KDJ95_09725 [QUF77671.1]
  KDJ95_08450 [QUF77433.1]
  KDJ95_09175 [QUF77566.1]
  KDJ95_02035 [QUF78278.1]
  KDJ95_10845 [QUF77882.1]
  KDJ95_10190 [QUF77758.1]
  KDJ95_10785 [QUF77870.1]
GH27
  KDJ95_05985 [QUF76973.1]
GH29
  KDJ95_00045 [QUF77920.1]
  KDJ95_00750 [QUF78044.1]
  KDJ95_04295 [QUF78699.1]
GH29+CBM32
  KDJ95_02015 [QUF78275.1]
GH31
  KDJ95_09460 [QUF77621.1]
GH31+CBM32
  KDJ95_05095 [QUF78848.1]
GH33
  KDJ95_09280 [QUF77587.1]
  KDJ95_03160 [QUF78491.1]
GH35
  KDJ95_03885 [QUF78627.1]
GH35+CBM32
  KDJ95_08540 [QUF77450.1]
GH36
  KDJ95_02625 [QUF78392.1]
  KDJ95_04340 [QUF78708.1]
  KDJ95_01090 [QUF78106.1]
GH43
  KDJ95_03525 [QUF78560.1]
  KDJ95_03520 [QUF78559.1]
GH57
  KDJ95_09450 [QUF77619.1]
GH63
  KDJ95_06395 (fragment) [QUF77042.1]
GH77
  KDJ95_08200 [QUF77384.1]
GH84
  KDJ95_00275 [QUF77961.1]
GH89
  KDJ95_00315 [QUF77968.1]
  KDJ95_06180 [QUF77006.1]
GH95
  KDJ95_05645 [QUF76909.1]
  KDJ95_00955 [QUF78079.1]
GH97
  KDJ95_07195 [QUF77196.1]
GH105
  KDJ95_04380 [QUF78716.1]
GH109
  KDJ95_04675 [QUF78770.1]
  KDJ95_00075 [QUF77926.1]
GH110
  KDJ95_07425 [QUF77236.1]
GH177
  KDJ95_06130 [QUF77001.1]
GH181
  KDJ95_07835 [QUF77317.1]
GHnc
  KDJ95_09325 (fragment) [QUF77596.1]
GT2
  KDJ95_04795 [QUF78794.1]
  KDJ95_10575 [QUF77829.1]
  KDJ95_02535 [QUF78375.1]
  KDJ95_04785 [QUF78792.1]
  KDJ95_03200 [QUF78497.1]
  KDJ95_08935 [QUF77522.1]
  KDJ95_08000 [QUF77345.1]
  KDJ95_10570 [QUF77828.1]
  KDJ95_03820 [QUF78615.1]
  KDJ95_03195 [QUF78496.1]
  KDJ95_08005 [QUF77346.1]
  KDJ95_03805 [QUF78612.1]
  KDJ95_10510 [QUF77816.1]
  KDJ95_04775 [QUF78790.1]
  KDJ95_05410 [QUF78907.1]
GT4
  KDJ95_05445 [QUF78914.1]
  KDJ95_10515 [QUF77817.1]
  KDJ95_10545 [QUF77823.1]
  KDJ95_10525 [QUF77819.1]
  KDJ95_10555 [QUF77825.1]
  KDJ95_03830 [QUF78617.1]
  KDJ95_10520 [QUF77818.1]
  KDJ95_02250 [QUF78320.1]
  KDJ95_10550 [QUF77824.1]
  KDJ95_07110 [QUF77182.1]
  KDJ95_09455 [QUF77620.1]
GT8
  KDJ95_03205 [QUF78498.1]
  KDJ95_04765 [QUF78788.1]
  KDJ95_03800 [QUF78611.1]
GT9
  KDJ95_03810 [QUF78613.1]
GT10
  KDJ95_03835 [QUF78618.1]
GT11
  KDJ95_05750 [QUF76929.1]
  KDJ95_04780 [QUF78791.1]
GT19
  KDJ95_10365 (LpxB) [QUF77790.1]
GT26
  KDJ95_04460 [QUF78732.1]
GT28
  KDJ95_04930 [QUF78820.1]
  KDJ95_03330 (MurG) [QUF78522.1]
GT30
  KDJ95_02410 [QUF78352.1]
GT32
  KDJ95_05755 [QUF76930.1]
GT35
  KDJ95_01195 (GlgP) [QUF78123.1]
GT51
  KDJ95_10715 [QUF77856.1]
  KDJ95_06290 [QUF77025.1]
  KDJ95_00910 [QUF78070.1]
GT119
  KDJ95_03325 [QUF78521.1]
GTnc
  KDJ95_05440 [QUF78913.1]
  KDJ95_03845 [QUF78620.1]
  KDJ95_03220 [QUF78501.1]
  KDJ95_10540 [QUF77822.1]
  KDJ95_05745 [QUF76928.1]
  KDJ95_03690 [QUF78590.1]
  KDJ95_03225 [QUF78502.1]
PL38
  KDJ95_03925 [QUF78632.1]
CE4
  KDJ95_07610 [QUF77273.1]
CE9
  KDJ95_04810 (NagA) [QUF78797.1]
CE11
  KDJ95_09695 [QUF77665.1]
CE20
  KDJ95_02310 [QUF78332.1]
CBM32+GH123
  KDJ95_04050 [QUF78656.1]
CBM50
  KDJ95_04140 [QUF78674.1]
CBM51+GH110
  KDJ95_02440 [QUF78358.1]
CBMnc
  KDJ95_07295 [QUF77213.1]